Organism: Punica granatum
Source: MapMan bin assignment (PLAZA 5.0)

Genes assigned to this bin (2):
- PGR044G1839
- PGR142G4170

MapMan bin: Amino acid metabolism > biosynthesis > glutamate family > glutamate-derived amino acids > proline > main pathway > pyrroline-5-carboxylate synthetase
Identifier: 4.1.1.1.4.1.1
Parent bin: Amino acid metabolism > biosynthesis > glutamate family > glutamate-derived amino acids > proline > main pathway
